L-proline degradation into L-glutamate in Deinococcus cellulosilyticus NBRC 106333 = KACC 11606

Class: Amino-acid degradation. Proteins placed by automatic annotation (unreviewed entries).

Sub-pathway: L-glutamate from L-proline
Step 1 of 2: proline dehydrogenase (EC 1.5.5.2). Genes: DC3_29780 (A0A511N3A6)
  L-proline + a quinone = (S)-1-pyrroline-5-carboxylate + a quinol + H(+) [RHEA:23784]
